# Pisum sativum (part 2 of 2)

GT1 (171): PSAT_LOCUS6336 (fragment) [CAL5185955.1]; PSAT_LOCUS28444 [CAL5209879.1]; PSAT_LOCUS9051 [CAL5188898.1]; PSAT_LOCUS12288 [CAL5192395.1]; PSAT_LOCUS18227 [CAL5198796.1]; PSAT_LOCUS20012 [CAL5200737.1]; PSAT_LOCUS9720 [CAL5189619.1]; PSAT_LOCUS10570 [CAL5190535.1]; PSAT_LOCUS3827 [CAL5183255.1]; PSAT_LOCUS19428 [CAL5200096.1]; PSAT_LOCUS11110 [CAL5191126.1]; PSAT_LOCUS13873 [CAL5194102.1]; PSAT_LOCUS10559 [CAL5190523.1]; PSAT_LOCUS5888 [CAL5185469.1]; PSAT_LOCUS10564 [CAL5190529.1]; PSAT_LOCUS20362 [CAL5201107.1]; PSAT_LOCUS12164 [CAL5192265.1]; PSAT_LOCUS9525 [CAL5189412.1]; PSAT_LOCUS29497 [CAL5211038.1]; PSAT_LOCUS14932 [CAL5195244.1]; PSAT_LOCUS18752 [CAL5199359.1]
GT2 (44): PSAT_LOCUS30597 [CAL5212232.1]; PSAT_LOCUS8628 [CAL5188447.1]; PSAT_LOCUS31069 [CAL5212738.1]; PSAT_LOCUS24073 [CAL5205125.1]; PSAT_LOCUS26133 [CAL5207359.1]; PSAT_LOCUS6519 [CAL5186156.1]; PSAT_LOCUS32407 [CAL5214176.1]; PSAT_LOCUS11553 [CAL5191613.1]; PSAT_LOCUS15122 [CAL5195450.1]; PSAT_LOCUS20421 [CAL5201170.1]; PSAT_LOCUS26683 [CAL5207950.1]; PSAT_LOCUS4161 [CAL5183617.1]; PSAT_LOCUS21527 [CAL5202371.1]; PSAT_LOCUS23789 [CAL5204821.1]; PSAT_LOCUS19854 [CAL5200562.1]; PSAT_LOCUS7575 [CAL5187311.1]; PSAT_LOCUS25865 [CAL5207064.1]; PSAT_LOCUS26999 [CAL5208292.1]; PSAT_LOCUS31558 [CAL5213259.1]; PSAT_LOCUS14244 [CAL5194501.1]; PSAT_LOCUS4943 [CAL5184459.1]; PSAT_LOCUS19855 [CAL5200563.1]; PSAT_LOCUS8182 [CAL5187969.1]; PSAT_LOCUS16591 [CAL5197022.1]; PSAT_LOCUS26134 [CAL5207360.1]; PSAT_LOCUS20917 [CAL5201714.1]; PSAT_LOCUS27737 [CAL5209108.1]; PSAT_LOCUS26682 [CAL5207949.1]; PSAT_LOCUS13935 [CAL5194170.1]; PSAT_LOCUS18824 [CAL5199434.1]; PSAT_LOCUS23981 [CAL5205026.1]; PSAT_LOCUS30106 [CAL5211693.1]; PSAT_LOCUS30103 [CAL5211690.1]; PSAT_LOCUS15906 [CAL5196291.1]; PSAT_LOCUS19853 [CAL5200561.1]; PSAT_LOCUS19484 [CAL5200154.1]; PSAT_LOCUS13840 [CAL5194066.1]; PSAT_LOCUS28931 [CAL5210405.1]; PSAT_LOCUS31588 [CAL5213289.1]; PSAT_LOCUS30104 [CAL5211691.1]; PSAT_LOCUS32753 [CAL5214537.1]; PSAT_LOCUS21525 [CAL5202369.1]; PSAT_LOCUS4963 [CAL5184481.1]; PSAT_LOCUS25006 [CAL5206132.1]
GT4 (30): PSAT_LOCUS12165 [CAL5192266.1]; PSAT_LOCUS14234 [CAL5194491.1]; PSAT_LOCUS12502 [CAL5192625.1]; PSAT_LOCUS16758 [CAL5197206.1]; PSAT_LOCUS21920 [CAL5202795.1]; PSAT_LOCUS9227 (fragment) [CAL5189095.1]; PSAT_LOCUS19568 [CAL5200248.1]; PSAT_LOCUS19213 [CAL5199859.1]; PSAT_LOCUS21246 [CAL5202066.1]; PSAT_LOCUS16874 [CAL5197335.1]; PSAT_LOCUS9228 (fragment) [CAL5189096.1]; PSAT_LOCUS16773 (fragment) [CAL5197221.1]; PSAT_LOCUS28715 (fragment) [CAL5210176.1]; PSAT_LOCUS31673 [CAL5213384.1]; PSAT_LOCUS18556 [CAL5199152.1]; PSAT_LOCUS28297 [CAL5209720.1]; PSAT_LOCUS14073 [CAL5194322.1]; PSAT_LOCUS10014 [CAL5189932.1]; PSAT_LOCUS18118 [CAL5198679.1]; PSAT_LOCUS5456 (fragment) [CAL5185004.1]; PSAT_LOCUS8543 [CAL5188356.1]; PSAT_LOCUS27529 [CAL5208881.1]; PSAT_LOCUS5329 [CAL5184869.1]; PSAT_LOCUS29300 [CAL5210811.1]; PSAT_LOCUS29168 [CAL5210660.1]; PSAT_LOCUS27657 [CAL5209018.1]; PSAT_LOCUS5125 [CAL5184654.1]; PSAT_LOCUS24321 [CAL5205394.1]; PSAT_LOCUS10589 [CAL5190554.1]; PSAT_LOCUS15593 [CAL5195956.1]
GT5 (7): PSAT_LOCUS25665 [CAL5206844.1]; PSAT_LOCUS16755 [CAL5197203.1]; PSAT_LOCUS6277 [CAL5185886.1]; PSAT_LOCUS15522 [CAL5195881.1]; PSAT_LOCUS8681 [CAL5188502.1]; PSAT_LOCUS23086 [CAL5204063.1]; PSAT_LOCUS32042 [CAL5213778.1]
GT8 (42): PSAT_LOCUS20035 [CAL5200761.1]; PSAT_LOCUS14333 [CAL5194597.1]; PSAT_LOCUS25757 [CAL5206947.1]; PSAT_LOCUS14446 [CAL5194720.1]; PSAT_LOCUS12458 [CAL5192581.1]; PSAT_LOCUS14445 [CAL5194719.1]; PSAT_LOCUS27609 [CAL5208968.1]; PSAT_LOCUS6331 [CAL5185950.1]; PSAT_LOCUS23141 [CAL5204124.1]; PSAT_LOCUS27121 [CAL5208430.1]; PSAT_LOCUS4575 [CAL5184060.1]; PSAT_LOCUS5289 [CAL5184825.1]; PSAT_LOCUS13508 [CAL5193708.1]; PSAT_LOCUS17940 [CAL5198484.1]; PSAT_LOCUS11121 [CAL5191137.1]; PSAT_LOCUS13402 [CAL5193596.1]; PSAT_LOCUS15841 [CAL5196220.1]; PSAT_LOCUS19012 [CAL5199637.1]; PSAT_LOCUS10656 [CAL5190624.1]; PSAT_LOCUS11856 [CAL5191934.1]; PSAT_LOCUS27358 [CAL5208697.1]; PSAT_LOCUS31240 [CAL5212916.1]; PSAT_LOCUS8198 [CAL5187985.1]; PSAT_LOCUS6472 [CAL5186107.1]; PSAT_LOCUS24016 [CAL5205064.1]; PSAT_LOCUS6201 [CAL5185802.1]; PSAT_LOCUS24898 [CAL5206014.1]; PSAT_LOCUS24258 [CAL5205329.1]; PSAT_LOCUS6454 [CAL5186084.1]; PSAT_LOCUS23353 [CAL5204346.1]; PSAT_LOCUS25439 [CAL5206596.1]; PSAT_LOCUS17154 [CAL5197630.1]; PSAT_LOCUS24834 [CAL5205948.1]; PSAT_LOCUS12415 [CAL5192535.1]; PSAT_LOCUS14290 [CAL5194550.1]; PSAT_LOCUS14245 [CAL5194502.1]; PSAT_LOCUS17478 [CAL5197984.1]; PSAT_LOCUS14448 [CAL5194722.1]; PSAT_LOCUS9003 [CAL5188847.1]; PSAT_LOCUS7879 [CAL5187645.1]; PSAT_LOCUS7077 [CAL5186767.1]; PSAT_LOCUS21278 [CAL5202101.1]
GT10 (4): PSAT_LOCUS31466 [CAL5213161.1]; PSAT_LOCUS27917 [CAL5209303.1]; PSAT_LOCUS6256 (fragment) [CAL5185863.1]; PSAT_LOCUS12167 (fragment) [CAL5192268.1]
GT13 (1): PSAT_LOCUS24638 [CAL5205735.1]
GT14 (15): PSAT_LOCUS22129 (fragment) [CAL5203032.1]; PSAT_LOCUS6017 [CAL5185601.1]; PSAT_LOCUS30239 [CAL5211836.1]; PSAT_LOCUS6226 [CAL5185830.1]; PSAT_LOCUS20168 [CAL5200900.1]; PSAT_LOCUS22127 (fragment) [CAL5203030.1]; PSAT_LOCUS29489 [CAL5211029.1]; PSAT_LOCUS25574 [CAL5206738.1]; PSAT_LOCUS18063 [CAL5198618.1]; PSAT_LOCUS28486 [CAL5209925.1]; PSAT_LOCUS7742 (fragment) [CAL5187493.1]; PSAT_LOCUS29003 [CAL5210484.1]; PSAT_LOCUS7740 (fragment) [CAL5187491.1]; PSAT_LOCUS13013 [CAL5193173.1]; PSAT_LOCUS22128 (fragment) [CAL5203031.1]
GT16 (1): PSAT_LOCUS6402 [CAL5186028.1]
GT17 (4): PSAT_LOCUS32597 [CAL5214373.1]; PSAT_LOCUS23339 [CAL5204330.1]; PSAT_LOCUS18096 [CAL5198656.1]; PSAT_LOCUS11570 [CAL5191630.1]
GT19 (4): PSAT_LOCUS15164 (fragment) [CAL5195496.1]; PSAT_LOCUS15167 [CAL5195500.1]; PSAT_LOCUS15166 (fragment) [CAL5195499.1]; PSAT_LOCUS15165 (fragment) [CAL5195497.1]
GT20 (10): PSAT_LOCUS16420 [CAL5196836.1]; PSAT_LOCUS16601 [CAL5197032.1]; PSAT_LOCUS28553 [CAL5209995.1]; PSAT_LOCUS7557 (fragment) [CAL5187290.1]; PSAT_LOCUS33411 [CAL5215248.1]; PSAT_LOCUS22421 [CAL5203344.1]; PSAT_LOCUS25645 [CAL5206821.1]; PSAT_LOCUS18776 [CAL5199383.1]; PSAT_LOCUS31192 [CAL5212866.1]; PSAT_LOCUS32473 [CAL5214245.1]
GT21 (2): PSAT_LOCUS33268 [CAL5215093.1]; PSAT_LOCUS6752 [CAL5186415.1]
GT22 (5): PSAT_LOCUS14982 [CAL5195300.1]; PSAT_LOCUS17905 [CAL5198442.1]; PSAT_LOCUS18785 [CAL5199392.1]; PSAT_LOCUS20249 [CAL5200988.1]; PSAT_LOCUS17907 [CAL5198445.1]
GT24 (1): PSAT_LOCUS3688 [CAL5183108.1]
GT28 (2): PSAT_LOCUS14296 [CAL5194556.1]; PSAT_LOCUS18133 [CAL5198697.1]
GT29 (3): PSAT_LOCUS12856 [CAL5193005.1]; PSAT_LOCUS30634 [CAL5212271.1]; PSAT_LOCUS32915 [CAL5214717.1]
GT30 (1): PSAT_LOCUS26128 [CAL5207354.1]
GT31 (31): PSAT_LOCUS22241 [CAL5203149.1]; PSAT_LOCUS13331 (fragment) [CAL5193519.1]; PSAT_LOCUS19806 [CAL5200508.1]; PSAT_LOCUS19807 [CAL5200509.1]; PSAT_LOCUS17795 [CAL5198324.1]; PSAT_LOCUS12045 [CAL5192135.1]; PSAT_LOCUS8921 [CAL5188760.1]; PSAT_LOCUS30187 [CAL5211780.1]; PSAT_LOCUS30449 [CAL5212064.1]; PSAT_LOCUS33060 [CAL5214868.1]; PSAT_LOCUS20226 [CAL5200965.1]; PSAT_LOCUS18734 [CAL5199340.1]; PSAT_LOCUS25192 [CAL5206331.1]; PSAT_LOCUS19839 [CAL5200546.1]; PSAT_LOCUS7725 [CAL5187476.1]; PSAT_LOCUS16390 [CAL5196806.1]; PSAT_LOCUS30138 [CAL5211727.1]; PSAT_LOCUS23031 [CAL5204006.1]; PSAT_LOCUS19549 [CAL5200227.1]; PSAT_LOCUS18913 [CAL5199527.1]; PSAT_LOCUS18465 [CAL5199051.1]; PSAT_LOCUS30186 [CAL5211779.1]; PSAT_LOCUS13005 (fragment) [CAL5193163.1]; PSAT_LOCUS15677 [CAL5196045.1]; PSAT_LOCUS16533 [CAL5196955.1]; PSAT_LOCUS4237 [CAL5183700.1]; PSAT_LOCUS7759 [CAL5187514.1]; PSAT_LOCUS7651 [CAL5187396.1]; PSAT_LOCUS22020 [CAL5202908.1]; PSAT_LOCUS8976 [CAL5188819.1]; PSAT_LOCUS29775 [CAL5211337.1]
GT32 (2): PSAT_LOCUS3987 [CAL5183421.1]; PSAT_LOCUS12176 [CAL5192277.1]
GT33 (1): PSAT_LOCUS7441 [CAL5187167.1]
GT34 (7): PSAT_LOCUS17312 [CAL5197807.1]; PSAT_LOCUS18309 [CAL5198886.1]; PSAT_LOCUS17871 [CAL5198407.1]; PSAT_LOCUS14203 [CAL5194459.1]; PSAT_LOCUS21058 [CAL5201860.1]; PSAT_LOCUS17313 [CAL5197808.1]; PSAT_LOCUS8004 [CAL5187778.1]
GT35 (6): PSAT_LOCUS4038 [CAL5183483.1]; PSAT_LOCUS31313 [CAL5213000.1]; PSAT_LOCUS27072 (fragment) [CAL5208377.1]; PSAT_LOCUS21611 [CAL5202459.1]; PSAT_LOCUS6345 (fragment) [CAL5185965.1]; PSAT_LOCUS6344 (fragment) [CAL5185964.1]
GT37 (5): PSAT_LOCUS29031 [CAL5210514.1]; PSAT_LOCUS21064 [CAL5201867.1]; PSAT_LOCUS31348 [CAL5213036.1]; PSAT_LOCUS17863 [CAL5198397.1]; PSAT_LOCUS19088 [CAL5199720.1]
GT41 (2): PSAT_LOCUS27054 [CAL5208355.1]; PSAT_LOCUS26190 [CAL5207421.1]
GT43 (5): PSAT_LOCUS24228 [CAL5205294.1]; PSAT_LOCUS13790 [CAL5194014.1]; PSAT_LOCUS24144 [CAL5205205.1]; PSAT_LOCUS8074 [CAL5187853.1]; PSAT_LOCUS17248 [CAL5197735.1]
GT47 (40): PSAT_LOCUS32893 [CAL5214692.1]; PSAT_LOCUS33288 [CAL5215113.1]; PSAT_LOCUS6768 [CAL5186431.1]; PSAT_LOCUS9368 [CAL5189245.1]; PSAT_LOCUS7768 [CAL5187523.1]; PSAT_LOCUS32279 [CAL5214035.1]; PSAT_LOCUS19979 [CAL5200701.1]; PSAT_LOCUS13032 [CAL5193195.1]; PSAT_LOCUS31389 [CAL5213080.1]; PSAT_LOCUS28192 (fragment) [CAL5209606.1]; PSAT_LOCUS22562 [CAL5203492.1]; PSAT_LOCUS24158 [CAL5205221.1]; PSAT_LOCUS10122 [CAL5190048.1]; PSAT_LOCUS26110 [CAL5207333.1]; PSAT_LOCUS24156 [CAL5205219.1]; PSAT_LOCUS9589 (fragment) [CAL5189480.1]; PSAT_LOCUS24157 [CAL5205220.1]; PSAT_LOCUS22745 [CAL5203690.1]; PSAT_LOCUS22693 [CAL5203635.1]; PSAT_LOCUS21100 [CAL5201905.1]; PSAT_LOCUS18116 [CAL5198677.1]; PSAT_LOCUS23418 [CAL5204420.1]; PSAT_LOCUS12958 [CAL5193112.1]; PSAT_LOCUS18301 [CAL5198878.1]; PSAT_LOCUS27923 [CAL5209309.1]; PSAT_LOCUS18114 [CAL5198675.1]; PSAT_LOCUS13653 [CAL5193863.1]; PSAT_LOCUS26463 [CAL5207709.1]; PSAT_LOCUS17463 [CAL5197967.1]; PSAT_LOCUS32894 [CAL5214693.1]; PSAT_LOCUS30539 [CAL5212168.1]; PSAT_LOCUS25404 [CAL5206558.1]; PSAT_LOCUS26602 [CAL5207855.1]; PSAT_LOCUS18115 [CAL5198676.1]; PSAT_LOCUS25876 [CAL5207075.1]; PSAT_LOCUS25443 [CAL5206600.1]; PSAT_LOCUS31070 [CAL5212739.1]; PSAT_LOCUS23950 [CAL5204995.1]; PSAT_LOCUS6029 [CAL5185613.1]; PSAT_LOCUS13917 [CAL5194151.1]
GT48 (12): PSAT_LOCUS21245 [CAL5202065.1]; PSAT_LOCUS21940 [CAL5202819.1]; PSAT_LOCUS7510 [CAL5187239.1]; PSAT_LOCUS23337 [CAL5204328.1]; PSAT_LOCUS28859 [CAL5210328.1]; PSAT_LOCUS28862 [CAL5210331.1]; PSAT_LOCUS26215 (fragment) [CAL5207446.1]; PSAT_LOCUS31087 [CAL5212756.1]; PSAT_LOCUS5263 [CAL5184799.1]; PSAT_LOCUS19711 [CAL5200400.1]; PSAT_LOCUS3999 [CAL5183434.1]; PSAT_LOCUS10943 [CAL5190941.1]
GT50 (1): PSAT_LOCUS15993 [CAL5196389.1]
GT57 (2): PSAT_LOCUS32242 [CAL5213996.1]; PSAT_LOCUS6167 [CAL5185764.1]
GT58 (1): PSAT_LOCUS14201 [CAL5194457.1]
GT59 (1): PSAT_LOCUS12001 [CAL5192088.1]
GT61 (6): PSAT_LOCUS13252 [CAL5193435.1]; PSAT_LOCUS33416 [CAL5215253.1]; PSAT_LOCUS8811 [CAL5188644.1]; PSAT_LOCUS21444 [CAL5202277.1]; PSAT_LOCUS8809 [CAL5188642.1]; PSAT_LOCUS33469 [CAL5215306.1]
GT64 (3): PSAT_LOCUS10175 [CAL5190106.1]; PSAT_LOCUS27709 [CAL5209074.1]; PSAT_LOCUS25293 [CAL5206440.1]
GT66 (3): PSAT_LOCUS5360 [CAL5184900.1]; PSAT_LOCUS7186 (fragment) [CAL5186881.1]; PSAT_LOCUS28729 [CAL5210190.1]
GT75 (7): PSAT_LOCUS12644 [CAL5192770.1]; PSAT_LOCUS5285 [CAL5184821.1]; PSAT_LOCUS6430 [CAL5186059.1]; PSAT_LOCUS11036 [CAL5191047.1]; PSAT_LOCUS26441 [CAL5207684.1]; PSAT_LOCUS5284 [CAL5184820.1]; PSAT_LOCUS8729 [CAL5188552.1]
GT76 (1): PSAT_LOCUS31378 [CAL5213069.1]
GT77 (10): PSAT_LOCUS16887 [CAL5197348.1]; PSAT_LOCUS32141 [CAL5213885.1]; PSAT_LOCUS24816 [CAL5205928.1]; PSAT_LOCUS30709 [CAL5212351.1]; PSAT_LOCUS28686 [CAL5210143.1]; PSAT_LOCUS16777 [CAL5197226.1]; PSAT_LOCUS5344 [CAL5184884.1]; PSAT_LOCUS26584 [CAL5207836.1]; PSAT_LOCUS11535 [CAL5191591.1]; PSAT_LOCUS8519 [CAL5188329.1]
GT95 (3): PSAT_LOCUS25186 [CAL5206325.1]; PSAT_LOCUS10516 [CAL5190475.1]; PSAT_LOCUS15969 [CAL5196364.1]
GT96 (4): PSAT_LOCUS21099 (fragment) [CAL5201904.1]; PSAT_LOCUS23816 (fragment) [CAL5204853.1]; PSAT_LOCUS24357 (fragment) [CAL5205435.1]; PSAT_LOCUS17320 (fragment) [CAL5197816.1]
GT96+GT96 (2): PSAT_LOCUS6108 [CAL5185702.1]; PSAT_LOCUS11620 [CAL5191681.1]
GT106 (33): PSAT_LOCUS20986 [CAL5201787.1]; PSAT_LOCUS29120 [CAL5210608.1]; PSAT_LOCUS22821 [CAL5203774.1]; PSAT_LOCUS17469 [CAL5197973.1]; PSAT_LOCUS31282 [CAL5212968.1]; PSAT_LOCUS7563 (fragment) [CAL5187296.1]; PSAT_LOCUS28994 [CAL5210475.1]; PSAT_LOCUS8961 [CAL5188803.1]; PSAT_LOCUS5296 [CAL5184833.1]; PSAT_LOCUS9219 [CAL5189086.1]; PSAT_LOCUS10896 [CAL5190891.1]; PSAT_LOCUS11066 [CAL5191079.1]; PSAT_LOCUS18937 [CAL5199555.1]; PSAT_LOCUS4149 [CAL5183602.1]; PSAT_LOCUS31398 [CAL5213091.1]; PSAT_LOCUS18590 [CAL5199186.1]; PSAT_LOCUS23345 [CAL5204337.1]; PSAT_LOCUS23584 [CAL5204594.1]; PSAT_LOCUS9546 [CAL5189433.1]; PSAT_LOCUS7584 [CAL5187321.1]; PSAT_LOCUS28171 [CAL5209584.1]; PSAT_LOCUS6438 [CAL5186067.1]; PSAT_LOCUS25513 [CAL5206675.1]; PSAT_LOCUS23532 [CAL5204537.1]; PSAT_LOCUS29507 [CAL5211049.1]; PSAT_LOCUS10150 [CAL5190077.1]; PSAT_LOCUS7892 [CAL5187658.1]; PSAT_LOCUS17945 [CAL5198489.1]; PSAT_LOCUS9423 [CAL5189306.1]; PSAT_LOCUS23157 [CAL5204140.1]; PSAT_LOCUS24440 [CAL5205523.1]; PSAT_LOCUS5058 (fragment) [CAL5184582.1]; PSAT_LOCUS29387 [CAL5210907.1]
GT116 (7): PSAT_LOCUS16481 [CAL5196900.1]; PSAT_LOCUS20164 [CAL5200895.1]; PSAT_LOCUS27897 [CAL5209282.1]; PSAT_LOCUS4295 [CAL5183760.1]; PSAT_LOCUS32372 [CAL5214134.1]; PSAT_LOCUS24841 [CAL5205955.1]; PSAT_LOCUS4005 [CAL5183440.1]
GTnc (5): PSAT_LOCUS27700 [CAL5209065.1]; PSAT_LOCUS11623 [CAL5191684.1]; PSAT_LOCUS8990 [CAL5188833.1]; PSAT_LOCUS15649 [CAL5196017.1]; PSAT_LOCUS24452 [CAL5205536.1]
PL1 (29): PSAT_LOCUS8863 [CAL5188700.1]; PSAT_LOCUS16508 [CAL5196928.1]; PSAT_LOCUS8866 [CAL5188703.1]; PSAT_LOCUS8864 [CAL5188701.1]; PSAT_LOCUS6240 [CAL5185846.1]; PSAT_LOCUS28812 [CAL5210275.1]; PSAT_LOCUS16507 [CAL5196927.1]; PSAT_LOCUS6124 [CAL5185719.1]; PSAT_LOCUS17642 [CAL5198160.1]; PSAT_LOCUS25585 [CAL5206752.1]; PSAT_LOCUS18931 [CAL5199549.1]; PSAT_LOCUS8861 [CAL5188698.1]; PSAT_LOCUS25047 [CAL5206174.1]; PSAT_LOCUS25951 [CAL5207158.1]; PSAT_LOCUS8865 [CAL5188702.1]; PSAT_LOCUS13859 [CAL5194086.1]; PSAT_LOCUS8193 [CAL5187980.1]; PSAT_LOCUS25045 [CAL5206171.1]; PSAT_LOCUS17820 [CAL5198352.1]; PSAT_LOCUS21930 [CAL5202806.1]; PSAT_LOCUS11958 [CAL5192044.1]; PSAT_LOCUS22807 [CAL5203758.1]; PSAT_LOCUS21960 [CAL5202841.1]; PSAT_LOCUS8196 [CAL5187983.1]; PSAT_LOCUS26068 [CAL5207284.1]; PSAT_LOCUS28639 [CAL5210095.1]; PSAT_LOCUS4464 [CAL5183939.1]; PSAT_LOCUS22806 [CAL5203757.1]; PSAT_LOCUS25046 [CAL5206172.1]
PL4 (6): PSAT_LOCUS9627 [CAL5189521.1]; PSAT_LOCUS24243 [CAL5205312.1]; PSAT_LOCUS16730 [CAL5197174.1]; PSAT_LOCUS24244 [CAL5205313.1]; PSAT_LOCUS9373 [CAL5189250.1]; PSAT_LOCUS24247 [CAL5205317.1]
CE8 (86): PSAT_LOCUS16030 [CAL5196429.1]; PSAT_LOCUS32788 [CAL5214574.1]; PSAT_LOCUS16031 [CAL5196430.1]; PSAT_LOCUS23352 [CAL5204345.1]; PSAT_LOCUS33358 [CAL5215190.1]; PSAT_LOCUS18527 [CAL5199119.1]; PSAT_LOCUS5110 [CAL5184639.1]; PSAT_LOCUS33359 [CAL5215191.1]; PSAT_LOCUS4762 [CAL5184268.1]; PSAT_LOCUS14232 [CAL5194489.1]; PSAT_LOCUS10761 [CAL5190744.1]; PSAT_LOCUS16029 [CAL5196428.1]; PSAT_LOCUS18529 [CAL5199121.1]; PSAT_LOCUS19070 (fragment) [CAL5199702.1]; PSAT_LOCUS14646 [CAL5194929.1]; PSAT_LOCUS19073 (fragment) [CAL5199705.1]; PSAT_LOCUS14506 [CAL5194783.1]; PSAT_LOCUS20462 [CAL5201217.1]; PSAT_LOCUS33364 [CAL5215196.1]; PSAT_LOCUS13898 [CAL5194132.1]; PSAT_LOCUS15890 [CAL5196275.1]; PSAT_LOCUS27442 [CAL5208788.1]; PSAT_LOCUS19137 [CAL5199774.1]; PSAT_LOCUS15892 [CAL5196277.1]; PSAT_LOCUS20387 [CAL5201134.1]; PSAT_LOCUS6739 [CAL5186402.1]; PSAT_LOCUS6300 [CAL5185913.1]; PSAT_LOCUS5105 [CAL5184634.1]; PSAT_LOCUS29552 [CAL5211100.1]; PSAT_LOCUS19067 [CAL5199699.1]; PSAT_LOCUS25326 [CAL5206474.1]; PSAT_LOCUS14505 [CAL5194782.1]; PSAT_LOCUS7884 [CAL5187650.1]; PSAT_LOCUS33365 [CAL5215198.1]; PSAT_LOCUS11785 [CAL5191860.1]; PSAT_LOCUS15475 [CAL5195830.1]; PSAT_LOCUS11787 [CAL5191862.1]; PSAT_LOCUS21743 [CAL5202604.1]; PSAT_LOCUS19069 (fragment) [CAL5199701.1]; PSAT_LOCUS18559 [CAL5199155.1]; PSAT_LOCUS15889 [CAL5196274.1]; PSAT_LOCUS4850 (fragment) [CAL5184361.1]; PSAT_LOCUS13330 [CAL5193518.1]; PSAT_LOCUS14647 [CAL5194930.1]; PSAT_LOCUS29553 [CAL5211101.1]; PSAT_LOCUS19071 (fragment) [CAL5199703.1]; PSAT_LOCUS27462 [CAL5208810.1]; PSAT_LOCUS23075 [CAL5204052.1]; PSAT_LOCUS14231 [CAL5194488.1]; PSAT_LOCUS4849 [CAL5184360.1]; PSAT_LOCUS11790 [CAL5191865.1]; PSAT_LOCUS4852 [CAL5184363.1]; PSAT_LOCUS4853 [CAL5184364.1]; PSAT_LOCUS5791 [CAL5185366.1]; PSAT_LOCUS18526 [CAL5199118.1]; PSAT_LOCUS20461 [CAL5201216.1]; PSAT_LOCUS18333 (fragment) [CAL5198911.1]; PSAT_LOCUS27296 [CAL5208627.1]; PSAT_LOCUS33361 [CAL5215193.1]; PSAT_LOCUS18530 [CAL5199122.1]; PSAT_LOCUS27294 [CAL5208625.1]; PSAT_LOCUS27295 [CAL5208626.1]; PSAT_LOCUS21069 [CAL5201873.1]; PSAT_LOCUS30561 [CAL5212192.1]; PSAT_LOCUS14648 [CAL5194931.1]; PSAT_LOCUS18528 [CAL5199120.1]; PSAT_LOCUS14582 [CAL5194863.1]; PSAT_LOCUS18525 [CAL5199117.1]; PSAT_LOCUS33257 [CAL5215082.1]; PSAT_LOCUS11334 [CAL5191372.1]; PSAT_LOCUS6057 [CAL5185643.1]; PSAT_LOCUS15476 [CAL5195832.1]; PSAT_LOCUS13895 [CAL5194128.1]; PSAT_LOCUS10441 [CAL5190397.1]; PSAT_LOCUS15893 [CAL5196278.1]; PSAT_LOCUS11791 [CAL5191866.1]; PSAT_LOCUS14233 [CAL5194490.1]; PSAT_LOCUS27444 [CAL5208790.1]; PSAT_LOCUS5108 [CAL5184637.1]; PSAT_LOCUS30421 [CAL5212035.1]; PSAT_LOCUS5111 [CAL5184640.1]; PSAT_LOCUS11789 [CAL5191864.1]; PSAT_LOCUS11154 (fragment) [CAL5191175.1]; PSAT_LOCUS27293 [CAL5208624.1]; PSAT_LOCUS15891 [CAL5196276.1]; PSAT_LOCUS10719 [CAL5190696.1]
CE11 (1): PSAT_LOCUS25557 [CAL5206721.1]
CE13 (13): PSAT_LOCUS16879 [CAL5197340.1]; PSAT_LOCUS18509 [CAL5199099.1]; PSAT_LOCUS14617 [CAL5194900.1]; PSAT_LOCUS14595 [CAL5194877.1]; PSAT_LOCUS27418 [CAL5208763.1]; PSAT_LOCUS28128 [CAL5209537.1]; PSAT_LOCUS12003 [CAL5192091.1]; PSAT_LOCUS8538 [CAL5188351.1]; PSAT_LOCUS8826 [CAL5188659.1]; PSAT_LOCUS17588 (fragment) [CAL5198101.1]; PSAT_LOCUS16498 (fragment) [CAL5196918.1]; PSAT_LOCUS16880 [CAL5197341.1]; PSAT_LOCUS27392 [CAL5208733.1]
CEnc (1): PSAT_LOCUS21015 [CAL5201816.1]
AA1 (20): PSAT_LOCUS32679 [CAL5214461.1]; PSAT_LOCUS29354 [CAL5210870.1]; PSAT_LOCUS12082 [CAL5192175.1]; PSAT_LOCUS8264 [CAL5188054.1]; PSAT_LOCUS8265 [CAL5188055.1]; PSAT_LOCUS9812 [CAL5189716.1]; PSAT_LOCUS10252 [CAL5190188.1]; PSAT_LOCUS29298 [CAL5210809.1]; PSAT_LOCUS9711 [CAL5189610.1]; PSAT_LOCUS15568 [CAL5195930.1]; PSAT_LOCUS11942 [CAL5192028.1]; PSAT_LOCUS11941 [CAL5192027.1]; PSAT_LOCUS12024 [CAL5192113.1]; PSAT_LOCUS22451 [CAL5203374.1]; PSAT_LOCUS22110 [CAL5203008.1]; PSAT_LOCUS10156 [CAL5190083.1]; PSAT_LOCUS21625 [CAL5202474.1]; PSAT_LOCUS12026 [CAL5192115.1]; PSAT_LOCUS3752 [CAL5183174.1]; PSAT_LOCUS11940 [CAL5192026.1]
AA2 (5): PSAT_LOCUS31003 [CAL5212666.1]; PSAT_LOCUS22923 [CAL5203880.1]; PSAT_LOCUS8366 [CAL5188165.1]; PSAT_LOCUS23964 [CAL5205009.1]; PSAT_LOCUS29763 [CAL5211325.1]
AA3 (5): PSAT_LOCUS28940 [CAL5210414.1]; PSAT_LOCUS19343 [CAL5200004.1]; PSAT_LOCUS8933 (fragment) [CAL5188773.1]; PSAT_LOCUS15286 [CAL5195627.1]; PSAT_LOCUS28159 [CAL5209570.1]
AA5 (6): PSAT_LOCUS29403 [CAL5210923.1]; PSAT_LOCUS33298 [CAL5215125.1]; PSAT_LOCUS6781 [CAL5186445.1]; PSAT_LOCUS27143 [CAL5208454.1]; PSAT_LOCUS8855 [CAL5188690.1]; PSAT_LOCUS22342 [CAL5203258.1]
AA6 (7): PSAT_LOCUS16890 [CAL5197351.1]; PSAT_LOCUS20060 [CAL5200786.1]; PSAT_LOCUS9718 [CAL5189617.1]; PSAT_LOCUS30708 [CAL5212350.1]; PSAT_LOCUS3903 [CAL5183334.1]; PSAT_LOCUS8209 [CAL5187997.1]; PSAT_LOCUS31766 [CAL5213479.1]
AAnc (22): PSAT_LOCUS8522 [CAL5188332.1]; PSAT_LOCUS24429 [CAL5205512.1]; PSAT_LOCUS22646 [CAL5203585.1]; PSAT_LOCUS30125 [CAL5211713.1]; PSAT_LOCUS20388 [CAL5201135.1]; PSAT_LOCUS31332 [CAL5213019.1]; PSAT_LOCUS12783 [CAL5192922.1]; PSAT_LOCUS11871 [CAL5191952.1]; PSAT_LOCUS24661 [CAL5205762.1]; PSAT_LOCUS27675 [CAL5209038.1]; PSAT_LOCUS31220 [CAL5212895.1]; PSAT_LOCUS26930 [CAL5208213.1]; PSAT_LOCUS17186 [CAL5197664.1]; PSAT_LOCUS18922 [CAL5199537.1]; PSAT_LOCUS31331 [CAL5213018.1]; PSAT_LOCUS23504 (fragment) [CAL5204509.1]; PSAT_LOCUS13573 [CAL5193781.1]; PSAT_LOCUS17185 [CAL5197663.1]; PSAT_LOCUS8149 [CAL5187932.1]; PSAT_LOCUS17521 [CAL5198030.1]; PSAT_LOCUS19847 [CAL5200554.1]; PSAT_LOCUS30825 [CAL5212476.1]
CBM18 (1): PSAT_LOCUS14348 [CAL5194613.1]
CBM18+GH19 (3): PSAT_LOCUS19384 [CAL5200048.1]; PSAT_LOCUS24633 [CAL5205729.1]; PSAT_LOCUS16957 [CAL5197422.1]
CBM20 (2): PSAT_LOCUS29314 [CAL5210825.1]; PSAT_LOCUS28919 [CAL5210393.1]
CBM20+CBM20+GH77 (1): PSAT_LOCUS13095 [CAL5193262.1]
CBM22+CBM22+GH10 (1): PSAT_LOCUS23796 [CAL5204831.1]
CBM22+GH10 (3): PSAT_LOCUS28394 [CAL5209823.1]; PSAT_LOCUS28396 [CAL5209826.1]; PSAT_LOCUS28395 [CAL5209824.1]
CBM43 (17): PSAT_LOCUS31154 [CAL5212825.1]; PSAT_LOCUS27363 [CAL5208702.1]; PSAT_LOCUS25633 [CAL5206806.1]; PSAT_LOCUS18980 [CAL5199603.1]; PSAT_LOCUS22577 [CAL5203508.1]; PSAT_LOCUS21248 [CAL5202069.1]; PSAT_LOCUS31322 [CAL5213009.1]; PSAT_LOCUS28895 [CAL5210368.1]; PSAT_LOCUS32564 [CAL5214339.1]; PSAT_LOCUS17912 [CAL5198452.1]; PSAT_LOCUS10603 [CAL5190568.1]; PSAT_LOCUS32341 [CAL5214100.1]; PSAT_LOCUS14577 [CAL5194858.1]; PSAT_LOCUS7215 [CAL5186911.1]; PSAT_LOCUS8778 [CAL5188608.1]; PSAT_LOCUS7531 [CAL5187263.1]; PSAT_LOCUS32336 [CAL5214095.1]
CBM45+CBM45 (2): PSAT_LOCUS9618 [CAL5189512.1]; PSAT_LOCUS16801 [CAL5197251.1]
CBM45+CBM45+GH13 (1): PSAT_LOCUS16509 [CAL5196931.1]
CBM48 (12): PSAT_LOCUS27262 [CAL5208588.1]; PSAT_LOCUS18989 [CAL5199613.1]; PSAT_LOCUS8850 [CAL5188684.1]; PSAT_LOCUS11658 [CAL5191722.1]; PSAT_LOCUS14463 [CAL5194738.1]; PSAT_LOCUS4901 [CAL5184414.1]; PSAT_LOCUS10440 [CAL5190396.1]; PSAT_LOCUS18277 [CAL5198852.1]; PSAT_LOCUS10877 [CAL5190870.1]; PSAT_LOCUS27701 [CAL5209066.1]; PSAT_LOCUS22279 [CAL5203190.1]; PSAT_LOCUS4544 [CAL5184026.1]
CBM48+GH13 (6): PSAT_LOCUS13962 [CAL5194198.1]; PSAT_LOCUS13429 [CAL5193625.1]; PSAT_LOCUS27671 [CAL5209034.1]; PSAT_LOCUS23538 [CAL5204543.1]; PSAT_LOCUS33206 [CAL5215030.1]; PSAT_LOCUS24446 [CAL5205530.1]
CBM50 (5): PSAT_LOCUS17156 [CAL5197632.1]; PSAT_LOCUS24835 [CAL5205949.1]; PSAT_LOCUS15213 [CAL5195548.1]; PSAT_LOCUS9169 [CAL5189031.1]; PSAT_LOCUS10362 [CAL5190313.1]
CBM50+CBM50 (1): PSAT_LOCUS32139 [CAL5213883.1]
CBM53+CBM53+CBM53+GT5 (1): PSAT_LOCUS4438 [CAL5183911.1]
CBM57 (1): PSAT_LOCUS16388 [CAL5196804.1]
CBM95+GT92 (2): PSAT_LOCUS4919 [CAL5184435.1]; PSAT_LOCUS16838 (fragment) [CAL5197294.1]
CBMnc (20): PSAT_LOCUS9669 [CAL5189564.1]; PSAT_LOCUS16426 [CAL5196842.1]; PSAT_LOCUS26059 [CAL5207275.1]; PSAT_LOCUS20323 [CAL5201065.1]; PSAT_LOCUS15887 [CAL5196271.1]; PSAT_LOCUS32461 [CAL5214233.1]; PSAT_LOCUS10273 [CAL5190212.1]; PSAT_LOCUS20325 [CAL5201067.1]; PSAT_LOCUS27133 [CAL5208442.1]; PSAT_LOCUS20327 [CAL5201069.1]; PSAT_LOCUS14342 [CAL5194607.1]; PSAT_LOCUS20326 [CAL5201068.1]; PSAT_LOCUS12381 [CAL5192495.1]; PSAT_LOCUS14362 [CAL5194628.1]; PSAT_LOCUS8709 [CAL5188532.1]; PSAT_LOCUS20319 [CAL5201060.1]; PSAT_LOCUS10626 [CAL5190592.1]; PSAT_LOCUS20324 [CAL5201066.1]; PSAT_LOCUS9255 [CAL5189125.1]; PSAT_LOCUS20322 [CAL5201064.1]
CBMnc+CBM22+CBM22+GH10 (1): PSAT_LOCUS25018 [CAL5206144.1]
CBMnc+CBMnc (3): PSAT_LOCUS27769 [CAL5209145.1]; PSAT_LOCUS4029 [CAL5183470.1]; PSAT_LOCUS19539 [CAL5200215.1]